A KEGG organism pathway
Organism: Staphylococcus argenteus (Prokaryotes > Bacteria > Bacilli > Staphylococcus)
Projected from a reference pathway through KEGG orthologs, so not all of it need apply to this organism.

Reaction sequence 1
(1) L-Valine <=> 3-Methyl-2-oxobutanoic acid. L-Valine + 2-Oxoglutarate <=> 3-Methyl-2-oxobutanoic acid + L-Glutamate (R01214, EC 2.6.1.42). Catalysed by branched-chain amino acid aminotransferase: SAMSHR1132_04980.
(2) 3-Methyl-2-oxobutanoic acid => 2-Dehydropantoate. 5,10-Methylenetetrahydrofolate + 3-Methyl-2-oxobutanoic acid + H2O <=> Tetrahydrofolate + 2-Dehydropantoate (R01226, EC 2.1.2.11). Catalysed by 3-methyl-2-oxobutanoate hydroxymethyltransferase: SAMSHR1132_24140.
(3) 2-Dehydropantoate <=> (R)-Pantoate. (R)-Pantoate + NADP+ <=> 2-Dehydropantoate + NADPH + H+ (R02472, EC 1.1.1.169). Catalysed by 2-dehydropantoate 2-reductase: SAMSHR1132_22710, SAMSHR1132_24150.
(4) New starting compound: L-Aspartate => beta-Alanine. L-Aspartate <=> beta-Alanine + CO2 (R00489, EC 4.1.1.11). Catalysed by aspartate 1-decarboxylase: SAMSHR1132_24120.
(5) (R)-Pantoate + beta-Alanine => Pantothenate. ATP + (R)-Pantoate + beta-Alanine <=> AMP + Diphosphate + Pantothenate (R02473, EC 6.3.2.1). Catalysed by pantoate--beta-alanine ligase: SAMSHR1132_24130.

Reaction sequence 2
(1) Pantothenate => D-4'-Phosphopantothenate. ATP + Pantothenate <=> ADP + D-4'-Phosphopantothenate (R03018, EC 2.7.1.33). Catalysed by type II pantothenate kinase: SAMSHR1132_19530.
(2) D-4'-Phosphopantothenate => (R)-4'-Phosphopantothenoyl-L-cysteine. CTP + D-4'-Phosphopantothenate + L-Cysteine <=> CMP + Diphosphate + (R)-4'-Phosphopantothenoyl-L-cysteine (R04231, EC 6.3.2.5). Catalysed by phosphopantothenoylcysteine decarboxylase / phosphopantothenate---cysteine ligase: SAMSHR1132_10520.
(3) (R)-4'-Phosphopantothenoyl-L-cysteine => Pantetheine 4'-phosphate. (R)-4'-Phosphopantothenoyl-L-cysteine <=> Pantetheine 4'-phosphate + CO2 (R03269, EC 4.1.1.36). Catalysed by phosphopantothenoylcysteine decarboxylase / phosphopantothenate---cysteine ligase: SAMSHR1132_10520.
(4) Pantetheine 4'-phosphate <=> Dephospho-CoA. ATP + Pantetheine 4'-phosphate <=> Diphosphate + Dephospho-CoA (R03035, EC 2.7.7.3). Catalysed by pantetheine-phosphate adenylyltransferase: SAMSHR1132_09710.
(5) Dephospho-CoA => CoA. ATP + Dephospho-CoA <=> ADP + CoA (R00130, EC 2.7.1.24). Catalysed by dephospho-CoA kinase: SAMSHR1132_15190.

Further reactions
3-Aminopropanal => beta-Alanine. 3-Aminopropanal + NAD+ + H2O <=> beta-Alanine + NADH + H+ (R00904, EC 1.2.1.3). Catalysed by aldehyde dehydrogenase (NAD+): SAMSHR1132_01410, SAMSHR1132_19450.
CoA + Apo-[acyl-carrier protein] => Acyl-carrier protein + Adenosine 3',5'-bisphosphate. CoA + Apo-[acyl-carrier protein] <=> Adenosine 3',5'-bisphosphate + Acyl-carrier protein (R01625, EC 2.7.8.7). Catalysed by holo-[acyl-carrier protein] synthase: SAMSHR1132_18960.
Pyruvate => (S)-2-Acetolactate. (S)-2-Acetolactate + CO2 <=> 2 Pyruvate (R00226, EC 2.2.1.6). Catalysed by acetolactate synthase I/II/III large subunit: SAMSHR1132_18760, SAMSHR1132_20380; acetolactate synthase I/III small subunit: SAMSHR1132_18770.
(S)-2-Acetolactate => (R)-2,3-Dihydroxy-3-methylbutanoate. (R)-2,3-Dihydroxy-3-methylbutanoate + NADP+ <=> (S)-2-Acetolactate + NADPH + H+ (R04439, EC 1.1.1.86). Catalysed by ketol-acid reductoisomerase: SAMSHR1132_18780.
(R)-2,3-Dihydroxy-3-methylbutanoate => 3-Methyl-2-oxobutanoic acid. (R)-2,3-Dihydroxy-3-methylbutanoate <=> 3-Methyl-2-oxobutanoic acid + H2O (R04441, EC 4.2.1.9). Catalysed by dihydroxy-acid dehydratase: SAMSHR1132_18750.
Pantetheine => Pantetheine 4'-phosphate. ATP + Pantetheine <=> ADP + Pantetheine 4'-phosphate (R02971, EC 2.7.1.33). Catalysed by type II pantothenate kinase: SAMSHR1132_19530.
N-((R)-Pantothenoyl)-L-cysteine => (R)-4'-Phosphopantothenoyl-L-cysteine. ATP + N-((R)-Pantothenoyl)-L-cysteine <=> ADP + (R)-4'-Phosphopantothenoyl-L-cysteine (R04391, EC 2.7.1.33). Catalysed by type II pantothenate kinase: SAMSHR1132_19530.

This pathway is Pantothenate and CoA biosynthesis - Staphylococcus argenteus.
KEGG pathway suh00770
Class: Metabolism > Metabolism of cofactors and vitamins

Modules complete in this genome
Valine/isoleucine biosynthesis, pyruvate => valine / 2-oxobutanoate => isoleucine (M00019)
Pantothenate biosynthesis, valine/L-aspartate => pantothenate (M00119)
Coenzyme A biosynthesis, pantothenate => CoA (M00120)
